Pathway: Chloroalkane and chloroalkene degradation - Haloterrigena alkaliphila
KEGG pathway hakz00625
Organism: Haloterrigena alkaliphila (Prokaryotes > Archaea > Methanobacteriota > Haloterrigena)
Projected from a reference pathway through KEGG orthologs, so not all of it need apply to this organism.
Class: Metabolism > Xenobiotics biodegradation and metabolism

Reactions:
  1,2-Dichloroethane => 2-Chloroethanol. 1,2-Dichloroethane + H2O <=> 2-Chloroethanol + Hydrochloric acid (R05284, EC 3.8.1.5). Catalysed by haloalkane dehalogenase: J0X25_16385.
  Chloroacetaldehyde => Chloroacetic acid. Chloroacetaldehyde + NAD+ + H2O <=> Chloroacetic acid + NADH + H+ (R05286, EC 1.2.1.3). Catalysed by aldehyde dehydrogenase (NAD+): J0X25_02495, J0X25_04470, J0X25_12690, J0X25_16275.
  Chloroacetic acid => Glycolate. Chloroacetic acid + H2O <=> Glycolate + Hydrochloric acid (R05287, EC 3.8.1.2). Catalysed by 2-haloacid dehalogenase: J0X25_01920, J0X25_07675.
  trans-1,3-Dichloropropene => trans-3-Chloro-2-propene-1-ol. trans-1,3-Dichloropropene + H2O <=> trans-3-Chloro-2-propene-1-ol + Hydrochloric acid (R05367, EC 3.8.1.5). Catalysed by haloalkane dehalogenase: J0X25_16385.
  trans-3-Chloro-2-propene-1-ol => trans-3-Chloroallyl aldehyde. trans-3-Chloro-2-propene-1-ol + NAD+ <=> trans-3-Chloroallyl aldehyde + NADH + H+ (R05233, EC 1.1.1.1). Catalysed by alcohol dehydrogenase: J0X25_01125, J0X25_02490, J0X25_07470, J0X25_18305.
  trans-3-Chloroallyl aldehyde => trans-3-Chloroacrylic acid. trans-3-Chloroallyl aldehyde + H2O <=> trans-3-Chloroacrylic acid + 2 H+ (R05237, EC 1.2.1.3). Catalysed by aldehyde dehydrogenase (NAD+): J0X25_02495, J0X25_04470, J0X25_12690, J0X25_16275.
  cis-1,3-Dichloropropene => cis-3-Chloro-2-propene-1-ol. cis-1,3-Dichloropropene + H2O <=> cis-3-Chloro-2-propene-1-ol + Hydrochloric acid (R05368, EC 3.8.1.5). Catalysed by haloalkane dehalogenase: J0X25_16385.
  cis-3-Chloro-2-propene-1-ol => cis-3-Chloroallyl aldehyde. cis-3-Chloro-2-propene-1-ol + NAD+ <=> cis-3-Chloroallyl aldehyde + NADH + H+ (R05234, EC 1.1.1.1). Catalysed by alcohol dehydrogenase: J0X25_01125, J0X25_02490, J0X25_07470, J0X25_18305.
  cis-3-Chloroallyl aldehyde => cis-3-Chloroacrylic acid. cis-3-Chloroallyl aldehyde + H2O <=> cis-3-Chloroacrylic acid + 2 H+ (R05238, EC 1.2.1.3). Catalysed by aldehyde dehydrogenase (NAD+): J0X25_02495, J0X25_04470, J0X25_12690, J0X25_16275.
